Organism: Botrytis cinerea B05.10. Proteins placed by automatic annotation (unreviewed entries).

Sub-pathway: L-serine from 3-phospho-D-glycerate
Step 1 of 3: phosphoglycerate dehydrogenase (EC 1.1.1.95). Genes: BCIN_13g03220 (A0A384K1I1)
  (2R)-3-phosphoglycerate + NAD(+) = 3-phosphooxypyruvate + NADH + H(+) [RHEA:12641]
Step 2 of 3: phosphoserine transaminase (EC 2.6.1.52). Genes: Bcser1 (BCIN_16g04730, A0A384K7H8)
  O-phospho-L-serine + 2-oxoglutarate = 3-phosphooxypyruvate + L-glutamate [RHEA:14329]
  4-(phosphooxy)-L-threonine + 2-oxoglutarate = (R)-3-hydroxy-2-oxo-4-phosphooxybutanoate + L-glutamate [RHEA:16573]

Not placed at a step:
Other members. Genes: Bcser2 (BCIN_01g04260, A0A384J585)

Pathway: L-serine biosynthesis (amino-acid biosynthesis) in Botrytis cinerea B05.10.
